urate conversion to allantoin II

Organism: Glycine max
Source: SoyCyc table of 20230103 (computationally predicted pathway/genome database)

Reaction steps:
1. urate + NADH + H+ + dioxygen => (S)-5-hydroxyisourate + NAD+ + H2O (EC 1.14.13.113; RXN-11186)
   enzyme: FAD-dependent urate hydroxylase, encoded by Glyma.20G107200, Glyma.20G105500, Glyma.10G282200, Glyma.10G282100
2. (S)-5-hydroxyisourate + H2O => (S)-2-oxo-4-hydroxy-4-carboxy-5-ureidoimidazoline + H+ (EC 3.5.2.17; 3.5.2.17-RXN)
   enzyme: 5-hydroxyisourate hydrolase, encoded by Glyma.16G080700, Glyma.02G155800, Glyma.02G018700, Glyma.02G155701, Glyma.14G211700, Glyma.03G093200, HIUHase
3. H+ + (S)-2-oxo-4-hydroxy-4-carboxy-5-ureidoimidazoline => (S)-(+)-allantoin + CO2 (EC 4.1.1.97; RXN-6201)
   enzyme: 5-hydroxy-2-oxo-4-ureido-2,5-dihydro-1H imidazole-5-carboxylate decarboxylase, encoded by Glyma.16G080700, Glyma.03G093200

Genes (11): Glyma.20G107200, Glyma.20G105500, Glyma.10G282200, Glyma.10G282100, Glyma.16G080700, Glyma.02G155800, Glyma.02G018700, Glyma.02G155701, Glyma.14G211700, Glyma.03G093200, HIUHase

Identifier: PWY-7394
Pathway class: Urate Degradation
Linked pathways: (S)-(+)-allantoin -> Allantoin Degradation
Evidence in the reference record: computational

Summary (from the reference record of this pathway):
Summary from MetaCyc:

The purine degradation pathway plays an important role in nitrogen metabolism in most organisms. The final product of de novo purine biosynthesis, IMP, is degraded through sequential enzymatic steps into urate, which contains a high level of nitrogen [PMID 11891236] (see purine nucleotides degradation II (aerobic)). In most organisms, including some bacteria, plants, and certain animals, urate is metabolized via a common pathway, producing the stereospecific form (S)-(+)-allantoin as the final product [PMID 16317038]. Some organisms that are not able to degrade urate include humans, apes, birds and reptiles [PMID 16462750].

It has previously been thought that allantoin is formed from urate in a single step, catalyzed by urate oxidase. However, it is now established that the process involves three different enzymes [PMID 16462750]. In the first step of the pathway urate is oxidized to (S)-5-hydroxyisourate. There are four analogous types of urate hydroxylase enzymes, all of which hydroxylate urate to (S)-5-hydroxyisourate. The first type, encoded by the URnod-35 gene, was discovered in Glycine max [PMID 16593585]. The other three types are represented by the HpxO from Klebsiella pneumoniae [PMID 19260710], HpyO from Xanthomonas campestris [PMID 23760935], and PuuD from Agrobacterium tumefaciens [PMID 26349049].

(S)-5-hydroxyisourate is relatively unstable, and indeed decomposes in vitro to yield allantoin. However, this spontaneous reaction is unlikely to be physiologically relevant, because spontaneous decomposition yields racemic allantoin, while organisms contain mostly the (S)-(+)-allantoin enantiomer.

An enzyme that catalyzes the hydrolysis of the N1-C6 bond of (S)-5-hydroxyisourate, forming (S)-2-oxo-4-hydroxy-4-carboxy-5-ureidoimidazoline, has been discovered and isolated from Glycine max [PMID 10567345]. An enzyme that catalyzes the decarboxylation of (S)-2-oxo-4-hydroxy-4-carboxy-5-ureidoimidazoline to (S)-(+)-allantoin was first discovered in mouse [PMID 16462750] and eventually purified from Klebsiella pneumoniae [PMID 20826786].
